lutein biosynthesis

Organism: Chlamydomonas reinhardtii
Source: ChlamyCyc 9.0 (computationally predicted pathway/genome database)

Reaction steps:
1. δ-carotene => α-carotene (EC 5.5.1.19; RXN1F-148)
   enzyme: δ-carotene β-cyclase, encoded by Cre06.g267600; evidence: experimental, PMID 16143839
2. H+ + α-carotene + NADPH + oxygen => zeinoxanthin + NADP+ + H2O (EC 1.14.99; RXN-5961)
   enzyme: β-ring hydroxylase, encoded by CHYB (CHLREDRAFT_164400); evidence: curator inference, PMID 19409111
3. zeinoxanthin + a reduced [NADPH-hemoprotein reductase] + oxygen => lutein + an oxidized [NADPH-hemoprotein reductase] + H2O (EC 1.14.14.158; RXN-5962)
   enzyme: zeinoxanthin ε-monooxygenase, encoded by Cre16.g678437, Cre08.g373100, Cre02.g142266, Cre01.g027550; evidence: computational

Genes (6): Cre06.g267600, CHLRE_04g215050v5, Cre16.g678437, Cre08.g373100, Cre02.g142266, Cre01.g027550

Identifier: PWY-5947
Pathway class: C40 Carotenoid Biosynthesis
Evidence: computational

Summary:
Supporting evidence for this pathway in Chlamydomonas reinhardtii: This pathway is on the list of Common Viridiplantae Pathways (CVP) generated for the COMET project, which includes pathways that are thought to be present in all or most Viridiplantae species including algae. All UPP pathways are automatically imported into databases regardless of Pathologic predictions.

Summary from MetaCyc:

General Background

Carotenoids are isoprenoid pigments in the yellow to red color range. They have conjugated double bond chains of varying length with varying substituents, which determines their light absorption spectrum. They are produced by photosynthetic organisms and some non-photosynthetic fungi and bacteria. Animals, including humans, cannot synthesize carotenoids, although they are an essential source of retinoids and vitamin A.

Carotenoids have diverse functions that include participation in photosynthetic light-harvesting complexes, serving as antioxidants, virulence factors, and modulation of membrane function. In photosynthetic organisms carotenoids provide protection against photooxidative stress through energy-dissipation of excess light absorbed by the antenna pigments as well as light-harvest. The prominent lutein, as well as zeaxanthin, are involved in the reduction of cataract and macular degeneration; others are exploited as coloring agents in flowers and fruits to attract pollinators (and in industry as food colorant) and agents of seed dispersal. Carotenoids serve as precursors for the plant growth hormone abscisic acid and vitamin A (for a succinct review of the applications of carotenoids, see [PMID 15012246]). In addition, they may be cleaved to apocarotenoids, whose functions include serving as a cofactor for light-sensing proteins, acting as hormones, or acting as antifungals. Carotenoids have been the subject of metabolic pathway engineering studies because microbial carotenoid production is environmentally preferable to chemical synthesis.

Over 700 carotenoids have been identified. The two main structural classes of carotenoids are the carotenes and the xanthophylls, which are composed of hydrocarbons and oxygenated hydrocarbons, respectively. Most carotenoids have a C40 chain length derived from the symmetric precursor 15-cis-phytoene (see pathway neurosporene biosynthesis). 15-cis-phytoene is derived from geranylgeranyl diphosphate, which is in turn derived from (2E,6E)-farnesyl diphosphate and isopentenyl diphosphate (see pathway geranylgeranyl diphosphate biosynthesis). 

Larger, C50 carotenoids also occur in nature and appear to be derived from the addition of two isoprene units to a C40 carotenoid. Biosynthetic intermediates and novel bacterial genes involved in C50 carotenoid biosynthesis have been identified and biosynthetic pathways postulated in only a few organisms (as in [PMID 11511870, 11432736, 17008032, 20802040, 25712483]).

Smaller, C30 carotenoids have also been found in plants and microorganisms. In microorganisms they appear to be synthesized by a distinct C30 pathway, whereas in plants they appear to result from cleavage of C40 carotenoids. 4,4'-diaponeurosporene is a bacterial C30 carotenoid derived from (2E,6E)-farnesyl diphosphate. It is an intermediate in the biosynthesis of the secondary metabolite staphyloxanthin in Staphylococcus aureus (see pathway staphyloxanthin biosynthesis). 4,4'-diaponeurosporene has also been identified in a few other bacteria [PMID 20303609, 9297464].

Genes encoding the enzymes of carotenoid biosynthesis have been cloned from many plants, cyanobacteria and other microorganisms ([PMID 20582313, 11511870, 18535920, 17257797, 17912511, 12730708]. Extensive comparative genomics analysis of microbial carotenoid biosynthetic proteins has shown new phylogenetic and evolutionary patterns of these pigments that had not been found in previous, more limited, analyses [PMID 20582313].

About This Pathway

Carotenoids with cyclic ends are integral constituents of plants, algae and cyanobacteria photosynthetic reaction centers. Lutein is a xanthophyll carotenoid abundant in green leafy vegetables such as spinach and kale, but also found in other organisms. Lutein is used as an antioxidant and for blue light absorption. In some fruits and flowers, such as marigolds lutein is covalently bound to one or more fatty acids. In animals lutein is found in egg yolks, fats and the corpus luteum (endocrine structure in mammals, involved in the production of the progestogens during pregnancy). It is also found in a concentrated area of the macula, a small area of the retina responsible for central vision.

Lutein is produced from δ-carotene in three steps via α-carotene and zeinoxanthin.
